EMBL GEMs Propionispira raffinosivorans DSM 20765, a genome-scale metabolic model of Propionispira raffinosivorans DSM 20765: subsystems with one or two reactions
The model file names no subsystems; reactions are grouped by the subsystem or pathway that their identifiers have in BiGG, VMH, KEGG or MetaCyc, so a group may be only a fragment of its pathway.

1. 4-Aminobutyraldehyde:NAD+ oxidoreductase, EC 1.2.1.3
   4-Aminobutanal + H2O + NADP+ => 4-Aminobutanoate + 2 H+ + NADPH  (cytosol)
   Genes: WP_019553387.1
Subsystem: Urea cycle and metabolism of amino groups

1. Alpha-N-arabinofuranosidase
   2 H2O + Alpha-L-Arabinan (3 subunits) => 3 L-Arabinose  (extracellular space)
   Genes: WP_019551824.1
2. RBK Dr, EC 2.7.1.16, 2.7.1.47
   ATP + D-Ribulose => ADP + H+ + D-Ribulose 5-phosphate  (cytosol)
   Genes: WP_019554862.1
Subsystem: Pentose and glucuronate interconversions

1. Phosphoacetylglucosamine mutase, EC 5.4.2.3
   N-Acetyl-D-glucosamine 6-phosphate <=> N-Acetyl-D-glucosamine 1-phosphate  (cytosol)
   Genes: WP_019554485.1
Subsystem: Aminosugars metabolism

1. Acetolactate decarboxylase, EC 4.1.1.5
   (S)-2-Acetolactate + H+ => CO2 + R Acetoin  (cytosol)
   Genes: WP_019552199.1
Subsystem: Carbohydrate Metabolism

1. Acylphosphatase (2), EC 3.6.1.7
   Acetyl phosphate + H2O => Acetate + H+ + Phosphate  (cytosol)
   Genes: WP_019553006.1
Subsystem: Pyruvate Met

1. Adenylate kinase (d form)
   DAMP + DATP <=> 2 DADP  (cytosol)
   Genes: WP_019554426.1
Subsystem: Nucleotides

1. Phosphoribosylaminoimidazole carboxylase, EC 4.1.1.21
   5-amino-1-(5-phospho-D-ribosyl)imidazole + CO2 <=> 5-amino-1-(5-phospho-D-ribosyl)imidazole-4-carboxylate + H+  (cytosol)
   Genes: WP_019553377.1
Subsystem: IMP Biosynthesis

1. D-alanine transaminase, EC 2.6.1.21
   2-Oxoglutarate + D-Alanine <=> D-Glutamate + Pyruvate  (cytosol)
   Genes: WP_019554326.1
Subsystem: Stickland Reaction

1. Peroxidase (multiple substrates), EC 1.11.1.7
   Hydrogen peroxide + Methanol => Formaldehyde + 2 H2O  (cytosol)
   Genes: WP_019552652.1
2. Aldehyde dehydrogenase  formaldehyde  NAD, EC 1.2.1.46
   Formaldehyde + H2O + NAD+ => Formate + 2 H+ + NADH  (cytosol)
   Genes: WP_019553915.1
Subsystem: Redox Metabolism

1. Allantoin transport in via proton symport
   Allantoin [extracellular space] + H+ [extracellular space] <=> Allantoin [cytosol] + H+ [cytosol]
   Genes: WP_019555009.1
2. Nucleoside diphosphate kinase  ATPIDP, EC 2.7.4.6
   ATP + IDP => ADP + ITP  (cytosol)
   Genes: WP_026329280.1
Subsystem: Purine metabolism

1. Anthranilate synthase 2, EC 4.1.3.27
   Chorismate + Ammonium => Anthranilate + H+ + H2O + Pyruvate  (cytosol)
   Genes: WP_019555252.1 and WP_019555253.1
Subsystem: Phenylalanine, tyrosine and tryptophan biosynthesis

1. B alanine pyruvate aminotransferase, EC 2.6.1.18
   Beta-Alanine + Pyruvate <=> L-Alanine + Malonate semialdehyde  (cytosol)
Subsystem: beta-Alanine metabolism

1. Arginine/ornithine antiporter
   Ornithine [cytosol] + L-Arginine [extracellular space] <=> L-Arginine [cytosol] + Ornithine [extracellular space]
   Genes: WP_019552619.1
Subsystem: ARG transport

1. Betaine-aldehyde dehydrogenase, EC 1.2.1.8
   Betaine aldehyde + H2O + NAD+ => Glycine betaine + 2 H+ + NADH  (cytosol)
   Genes: WP_019553915.1
2. Glycine-cleavage complex, EC 1.4.4.2
   Glycine + H+ + Lipoylprotein => CO2 + S Aminomethyldihydrolipoylprotein  (cytosol)
   Genes: WP_019555042.1 and WP_019555043.1
Subsystem: Glycine, serine and threonine metabolism

1. Betaine-aldehyde dehydrogenase, EC 1.2.1.8
   Betaine aldehyde + H2O + NADP+ => Glycine betaine + 2 H+ + NADPH  (cytosol)
   Genes: WP_019553915.1
Subsystem: Alternate Carbon and Nitrogen source, Amines and Polyamines Metabolism

1. Benzaldehyde dehydrogenase, EC 1.2.1.29
   H2O + NAD+ + Benzaldehyde => 2 H+ + NADH + Benzoate  (cytosol)
   Genes: WP_019553915.1
2. VNDH 2, EC 1.2.1.64
   H2O + NAD+ + 4-Hydroxybenzaldehyde => 4-Hydroxybenzoate + 2 H+ + NADH  (cytosol)
   Genes: WP_019553915.1
Subsystem: Aromatic Compound degradation

1. Celluase
   2 H2O + Cellulose (n=6 repeating units) => 3 Cellobiose  (cytosol)
Subsystem: Cellulose Metabolism

1. Choline dehydrogenase  FAD dependent, EC 1.1.99.1
   Choline + FAD => Betaine aldehyde + FADH2  (cytosol)
   Genes: WP_019553964.1
Subsystem: Other function

1. 2-dehydro-3-deoxy-D-gluconate transport via proton symport, reversible
   2-Dehydro-3-deoxy-D-gluconate [extracellular space] + H+ [extracellular space] <=> 2-Dehydro-3-deoxy-D-gluconate [cytosol] + H+ [cytosol]
   Genes: WP_019552011.1
2. D sorbitol transport in via proton symport
   H+ [extracellular space] + D-Sorbitol [extracellular space] => H+ [cytosol] + D-Sorbitol [cytosol]
   Genes: WP_019553597.1
Subsystem: Secondary transporters

1. Dihydroxyacetone kinase, EC 2.7.1.29
   ATP + Dihydroxyacetone => ADP + Dihydroxyacetone phosphate + H+  (cytosol)
   Genes: WP_019555023.1 or WP_019555398.1
2. D-Glyceraldehyde dehydrogenase, EC 1.2.1.3
   D-Glyceraldehyde + H2O + NAD+ => (R)-Glycerate + 2 H+ + NADH  (cytosol)
   Genes: WP_019553387.1 or WP_019553915.1
Subsystem: Glycerolipid metabolism

1. Dihydroneopterin aldolase
   Dihydroneopterin => Glycolaldehyde + 2 Amino 4 hydroxy 6 hydroxymethyl 7 8 dihydropteridine  (cytosol)
   Genes: WP_019553211.1 or WP_019553212.1
2. Dihydropteroate synthase
   4-Aminobenzoate + 2 Amino 4 hydroxy 6 hydroxymethyl 7 8 dihydropteridine => Dihydropteroate + H2O  (cytosol)
   Genes: WP_019553213.1
Subsystem: Folate biosynthesis

1. Decaprenyl synthase, EC 2.5.1.91
   Farnesyl diphosphate + 7 Isopentenyl diphosphate => 7 Diphosphate + All trans Decaprenyl diphosphate  (cytosol)
   Genes: WP_019553159.1
2. Undecaprenyl-diphosphate synthase
   Isopentenyl diphosphate + All trans Decaprenyl diphosphate => Diphosphate + Undecaprenyl diphosphate  (cytosol)
   Genes: WP_019553159.1
Subsystem: Polyprenyl Metabolism

1. D Fructose 1 phosphate D glyceraldehyde 3 phosphate lyase, EC 4.1.2.13
   D-Fructose 1-phosphate <=> Dihydroxyacetone phosphate + D-Glyceraldehyde  (cytosol)
   Genes: WP_019552187.1 or WP_019552331.1 or WP_019552695.1 or WP_019554393.1
2. D sorbitol dehydrogenase  D fructose producing, EC 1.1.1.15
   NAD+ + D-Sorbitol => D-Fructose + H+ + NADH  (cytosol)
   Genes: WP_019552971.1 or WP_019553897.1 or WP_033368441.1
Subsystem: Fructose and mannose metabolism

1. FMN dependent monooxygenase  hexanesulfonate
   O2 + Flavin mononucleotide reduced + Hexanesulfonate => FMN + H+ + H2O + Sulfite + Hexanal  (cytosol)
2. FMN dependent monooxygenase  taurine
   O2 + Taurine + Flavin mononucleotide reduced => FMN + H+ + H2O + Sulfite + Aminoacetaldehyde  (cytosol)
Subsystem: Phosphate and sulfur

1. D-galactarte transport via proton symport, reversible
   D-Galactarate [extracellular space] + H+ [extracellular space] <=> D-Galactarate [cytosol] + H+ [cytosol]
   Genes: WP_019555106.1
2. D-glucarate transport via proton symport, reversible
   D-Glucarate [extracellular space] + H+ [extracellular space] <=> D-Glucarate [cytosol] + H+ [cytosol]
   Genes: WP_019555106.1 or WP_026329219.1
Subsystem: Putative Transporters

1. Glycine cleavage complex, EC 2.1.2.10
   5,6,7,8-Tetrahydrofolate + S Aminomethyldihydrolipoylprotein => 5,10-Methylenetetrahydrofolate + Ammonium + Dihydrolipolprotein  (cytosol)
   Genes: WP_019555045.1
Subsystem: One carbon pool by folate

1. Glutathione peridoxase, EC 1.11.1.9
   2 Reduced glutathione + Hydrogen peroxide => Oxidized glutathione + 2 H2O  (cytosol)
   Genes: WP_019555483.1 or WP_033368130.1
Subsystem: Glutathione metabolism

1. Hydroxylamine reductase, EC 1.7.99.1
   2 H+ + NADH + Hydroxylamine => H2O + NAD+ + Ammonium  (cytosol)
   Genes: WP_019555271.1
2. NTRARz
   Nitrate + Reduced thioredoxin => H2O + Nitrite + Oxidized thioredoxin  (cytosol)
   Genes: WP_019553532.1
Subsystem: Nitrite metabolism

1. 2-hydroxyhepta-2,4-diene-1,7-dioate isomerase
   2-Hydroxyhepta-2-4-dienedioate <=> 2-Oxohept-3-ene-1,7-dioate  (cytosol)
   Genes: WP_019552204.1
2. 2-oxo-hept-3-ene-1,7-dioate hydratase, EC 4.2.1.-
   H2O + 2-Oxohept-3-ene-1,7-dioate => 2,4-Dihydroxyhept-2-enedioate  (cytosol)
Subsystem: Tyrosine metabolism

1. B-ketoacyl synthetase (n-C18:1)
   Acetyl-CoA + 22 H+ + 8 Malonyl-CoA + 15 NADPH => 8 CO2 + 9 CoA + 7 H2O + 15 NADP+ + Octadecenoate (n-C18:1)  (cytosol)
   Genes: WP_019551940.1 and WP_019554856.1
2. B-ketoacyl synthetase (n-C16:1)
   Acetyl-CoA + 19 H+ + 7 Malonyl-CoA + 13 NADPH => 7 CO2 + 8 CoA + 6 H2O + Hexadecenoate (n-C16:1) + 13 NADP+  (cytosol)
   Genes: WP_019551940.1 and WP_019554856.1
Subsystem: Fatty acid synthesis

1. B-ketoacyl synthetase (palmitate, n-C16:0), EC 2.3.1.85
   Acetyl-CoA + 20 H+ + 7 Malonyl-CoA + 14 NADPH => 7 CO2 + 8 CoA + 6 H2O + Hexadecanoate (n-C16:0) + 14 NADP+  (cytosol)
   Genes: WP_019551940.1 and WP_019554856.1
Subsystem: Fatty acid elongation

1. Mehler reaction, EC 1.6.3.2
   H+ + NADPH + 0.5 O2 => H2O + NADP+  (cytosol)
   Genes: WP_019554065.1
Subsystem: Photosynthesis

1. Methylmalonate-semialdehyde dehydrogenase (propanol), EC 1.2.1.87
   CoA + NAD+ + Propanal <=> H+ + NADH + Propanoyl-CoA  (cytosol)
   Genes: WP_019553857.1
Subsystem: 1 2 Propanediol Catabolism

1. Methylmalonate-semialdehyde dehydrogenase (malonic semialdehyde), EC 1.2.1.27
   CoA + Malonate semialdehyde + NAD+ => Acetyl-CoA + CO2 + NADH  (cytosol)
   Genes: WP_019553857.1
Subsystem: Inositol Metabolism

1. NAPRTase, EC 2.4.2.11
   H+ + Nicotinate + 5-Phospho-alpha-D-ribose 1-diphosphate => Nicotinate D-ribonucleotide + Diphosphate  (cytosol)
   Genes: WP_019552610.1 or WP_019553214.1
Subsystem: Nicotinate and nicotinamide metabolism

1. Ammomnium proton dissociation
   H+ + Ammonia <=> Ammonium  (cytosol)
   Genes: none (spontaneous)
Subsystem: Other

1. Nucleoside-triphosphatase (ATP), EC 3.6.4.9
   ATP + H2O => ADP + H+ + Phosphate  (cytosol)
   Genes: WP_019553272.1 or WP_019554142.1 or WP_019554924.1
2. ATP maintenance requirement, EC 3.6.1.15, 3.6.1.3, 3.6.1.5
   ATP + H2O => ADP + H+ + Phosphate  (cytosol)
   Genes: none (spontaneous)
Subsystem: Biomass and maintenance functions

1. Nitrite Reductase (hydroxylamine forming)
   5 H+ + Nitrite + 2 Ferredoxin (reduced form 4:2) => H2O + 2 Ferredoxin (oxidized form 4:2) + Hydroxylamine  (cytosol)
Subsystem: Nitrate Reduction Pathway

1. Oxalate decarboxylase, EC 4.1.1.2
   H+ + Oxalate => CO2 + Formate  (cytosol)
   Genes: WP_019552005.1
Subsystem: Photorespiration/Glyoxylate Degredation

1. Phenylacetic acid transport via outer membrane porin
   Phenylacetic acid [extracellular space] <=> Phenylacetic acid [periplasm]
   Genes: WP_019552457.1
Subsystem: Aromatic Acid Breakdown

1. Pyruvate carboxylase, EC 6.4.1.1
   ATP + Bicarbonate + Pyruvate => ADP + H+ + Oxaloacetate + Phosphate  (cytosol)
   Genes: WP_019554020.1 or (WP_019552523.1 and WP_019554324.1)
2. Pyruvate dehydrogenase (dihydrolipoamide dehydrogenase) reversible, EC 1.8.1.4
   NAD+ + Dihydrolipoamide => H+ + NADH + Lipoamide  (cytosol)
   Genes: WP_019555038.1
Subsystem: TCA cycle

1. Pyruvate dehydrogenase (lipoamide), EC 1.2.4.1
   H+ + Pyruvate + Lipoamide => CO2 + S-Acetyldihydrolipoamide  (cytosol)
2. Pyruvate dehydrogenase (dihydrolipoamide) reversible, EC 2.3.1.12
   CoA + S-Acetyldihydrolipoamide <=> Acetyl-CoA + Dihydrolipoamide  (cytosol)
Subsystem: Gluconeogenesis

1. Propionyl-CoA carboxylase, EC 6.4.1.3
   ATP + Bicarbonate + Propanoyl-CoA => ADP + H+ + (S)-Methylmalonyl-CoA + Phosphate  (cytosol)
   Genes: WP_019552259.1 and WP_019553318.1
Subsystem: Propanoate metabolism

1. Polyphosphate kinase
   ATP + Diphosphate => ADP + Inorganic triphosphate  (cytosol)
   Genes: WP_019552283.1 or WP_019554384.1
2. Polyphosphate kinase
   ATP + Phosphate => ADP + Diphosphate  (cytosol)
   Genes: WP_019552283.1 or WP_019554384.1
Subsystem: Respiration

1. Phosphoribosylaminoimidazole synthetase, EC 6.3.3.1
   ATP + 2-(Formamido)-N1-(5-phospho-D-ribosyl)acetamidine => ADP + 5-amino-1-(5-phospho-D-ribosyl)imidazole + H+ + Phosphate  (cytosol)
   Genes: WP_019553374.1
Subsystem: Nucleotides and nucleic acids

1. Pyridoxine oxidase, EC 1.4.3.5
   O2 + Pyridoxine => Hydrogen peroxide + Pyridoxal  (cytosol)
   Genes: WP_019553461.1
Subsystem: Vitamin B6 metabolism

1. Raffinose transport via ABC system (import)
   ATP [cytosol] + H2O [cytosol] + Raffinose [extracellular space] => ADP [cytosol] + H+ [cytosol] + Phosphate [cytosol] + Raffinose [cytosol]
2. L-threonine transport via ABC system
   ATP [cytosol] + H2O [cytosol] + L-Threonine [extracellular space] => ADP [cytosol] + H+ [cytosol] + Phosphate [cytosol] + L-Threonine [cytosol]
   Genes: WP_019552025.1 and WP_019553724.1 and WP_019553725.1 and WP_019553726.1 and WP_026329335.1
Subsystem: ATP-driven transport

1. Raffinose hydrolyzing enzyme, EC 3.2.1.26
   H2O + Raffinose => D-Fructose + Melibiose  (cytosol)
   Genes: WP_019553105.1 or WP_019554126.1
Subsystem: Raffinose Metabolism

1. Raffinose hydrolase, EC 3.2.1.26
   H2O + Raffinose => D-Fructose + Melibiose  (periplasm)
   Genes: WP_019554126.1
Subsystem: Alternate Carbon source

1. D-sorbitol transport via PEP:Pyr PTS
   Phosphoenolpyruvate [cytosol] + D-Sorbitol [extracellular space] => Pyruvate [cytosol] + D-Sorbitol 6-phosphate [cytosol]
   Genes: WP_019553879.1 and WP_019553880.1 and WP_019555320.1 and WP_019555321.1 and WP_019555322.1
Subsystem: PEP-dependent transporter

1. Succinyl-coA reductase (NADPH), EC 1.2.1.76
   H+ + NADPH + Succinyl-CoA <=> CoA + NADP+ + Succinic semialdehyde  (cytosol)
   Genes: WP_019553915.1
Subsystem: Oxidoreduction of electron transfer metabolites

1. Succinate transport via ABC system
   ATP [cytosol] + H2O [cytosol] + Succinate [extracellular space] => ADP [cytosol] + H+ [cytosol] + Phosphate [cytosol] + Succinate [cytosol]
   Genes: WP_083923992.1
Subsystem: SUCC transport

1. Succinate:fumarate antiporter
   Succinate [cytosol] + Fumarate [extracellular space] <=> Fumarate [cytosol] + Succinate [extracellular space]
   Genes: WP_019553669.1 or WP_019555245.1
Subsystem: FUM transport

1. DTDP-4-dehydrorhamnose reductase, EC 1.1.1.133
   DTDP-L-rhamnose + NADP+ <=> DTDP-4-dehydro-6-deoxy-L-mannose + H+ + NADPH  (cytosol)
   Genes: WP_026329173.1
Subsystem: Lipopolysaccharide biosynthesis

1. Thiaminase, EC 3.5.99.2
   H2O + Thiamin => 4-Amino-5-hydroxymethyl-2-methylpyrimidine + 4-Methyl-5-(2-hydroxyethyl)-thiazole + H+  (cytosol)
Subsystem: Thiamine metabolism

1. Tryptophan transaminase, EC 2.6.1.27
   2-Oxoglutarate + L-Tryptophan <=> L-Glutamate + Indolepyruvate  (cytosol)
   Genes: WP_019552226.1 or WP_019552227.1 or WP_019554897.1
Subsystem: Tryptophan metabolism

1. UDP-N-acetyl-D-glucosamine 2-epimerase (Hydrolysis), EC 5.1.3.7
   H2O + UDP-N-acetyl-D-glucosamine => N-Acetyl-D-mannosamine + H+ + UDP  (cytosol)
   Genes: WP_019554294.1
Subsystem: Aminosugar metabolism